Organism: Thermosulfurimonas dismutans. Proteins placed by automatic annotation (unreviewed entries).

Sub-pathway: 3-deoxy-D-manno-octulosonate from D-ribulose 5-phosphate
Step 2 of 3: 3-deoxy-8-phosphooctulonate synthase (EC 2.5.1.55). Genes: kdsA (TDIS_0852, A0A179D530)
  D-arabinose 5-phosphate + phosphoenolpyruvate + H2O = 3-deoxy-alpha-D-manno-2-octulosonate-8-phosphate + phosphate [RHEA:14053]

Pathway: 3-deoxy-D-manno-octulosonate biosynthesis (carbohydrate biosynthesis) in Thermosulfurimonas dismutans.
